MapMan bin: Cellular respiration > tricarboxylic acid cycle > succinate dehydrogenase complex > components > flavoprotein component SDH1
Species: Trochodendron aralioides
Database: MapMan bin assignment (PLAZA 5.0)
Identifier: 2.3.6.1.1
Parent bin: Cellular respiration > tricarboxylic acid cycle > succinate dehydrogenase complex > components

Genes assigned to this bin (2):
- TAR376G0804
- TAR381G1199
